# Ribosome biogenesis in eukaryotes - Chromobacterium sp. ATCC 53434
KEGG pathway chro03008
Organism: Chromobacterium sp. ATCC 53434 (Prokaryotes > Bacteria > Betaproteobacteria > Chromobacterium)
Projected from a reference pathway through KEGG orthologs, so not all of it need apply to this organism.
Class: Genetic Information Processing > Translation

[Genes]
- CXB49_12240: ribonuclease III [K03685; EC 3.1.26.3]
- CXB49_10165: oligoribonuclease [K13288; EC 3.1.-.-]
